# Steroid biosynthesis - Arabidopsis thaliana (thale cress)
KEGG pathway ath00100
Organism: Arabidopsis thaliana (thale cress) (Eukaryotes > Plants > Eudicots > Mustard family)
Class: Metabolism > Lipid metabolism

Phytosterol biosynthesis, squalene 2,3-epoxide => campesterol/sitosterol (module M00917, complete in this genome):
Step 1: (S)-2,3-Epoxysqualene <=> Cycloartenol (R03200, EC 5.4.99.8). Catalysed by cycloartenol synthase: CAS1 (AT2G07050).
Step 2: Cycloartenol => 24-Methylidenecycloartanol. Cycloartenol + S-Adenosyl-L-methionine <=> 24-Methylidenecycloartanol + S-Adenosyl-L-homocysteine (R07481, EC 2.1.1.41). Catalysed by sterol 24-C-methyltransferase: SMT1 (AT5G13710).
Step 3: 24-Methylidenecycloartanol => 3beta-Hydroxy-4beta,14alpha-dimethyl-9beta,19-cyclo-5alpha-ergost-24(24(1))-en-4alpha-carboxylate. 24-Methylidenecycloartanol + 6 Ferrocytochrome b5 + 3 Oxygen + 6 H+ <=> 3beta-Hydroxy-4beta,14alpha-dimethyl-9beta,19-cyclo-5alpha-ergost-24(24(1))-en-4alpha-carboxylate + 6 Ferricytochrome b5 + 4 H2O (R12377, EC 1.14.18.10). Catalysed by plant 4,4-dimethylsterol C-4alpha-methyl-monooxygenase: SMO1-1 (AT4G12110), AT4G22755, SMO1-2 (AT4G22756).
Step 4: 3beta-Hydroxy-4beta,14alpha-dimethyl-9beta,19-cyclo-5alpha-ergost-24(24(1))-en-4alpha-carboxylate => Cycloeucalenone. 3beta-Hydroxy-4beta,14alpha-dimethyl-9beta,19-cyclo-5alpha-ergost-24(24(1))-en-4alpha-carboxylate + NAD+ <=> Cycloeucalenone + NADH + CO2 + H+ (R12371, EC 1.1.1.418). Catalysed by plant 3beta-hydroxysteroid-4alpha-carboxylate 3-dehydrogenase: 3BETAHSD/D1 (AT1G47290), 3BETAHSD/D2 (AT2G26260), AT2G43420.
Step 5: Cycloeucalenone => Cycloeucalenol. Reaction R12399. No gene is listed for this step.
Step 6: Cycloeucalenol <=> Obtusifoliol (R03775, EC 5.5.1.9). Catalysed by cycloeucalenol cycloisomerase: CPI1 (AT5G50375).
Step 7: Obtusifoliol => 4alpha-Methyl-5alpha-ergosta-8,14,24(28)-trien-3beta-ol. Obtusifoliol + 3 [Reduced NADPH---hemoprotein reductase] + 3 Oxygen <=> 4alpha-Methyl-5alpha-ergosta-8,14,24(28)-trien-3beta-ol + Formate + 3 [Oxidized NADPH---hemoprotein reductase] + 4 H2O (R05731, EC 1.14.14.154). Catalysed by sterol 14alpha-demethylase: CYP51G1 (AT1G11680).
Step 8: 4alpha-Methyl-5alpha-ergosta-8,14,24(28)-trien-3beta-ol => 4alpha-Methylfecosterol. 4alpha-Methyl-5alpha-ergosta-8,14,24(28)-trien-3beta-ol + NADPH + H+ <=> 4alpha-Methylfecosterol + NADP+ (R07483, EC 1.3.1.70). Catalysed by Delta14-sterol reductase: FK (AT3G52940).
Step 9: 4alpha-Methylfecosterol <=> 24-Methylenelophenol (R07484, EC 5.3.3.5). Catalysed by cholestenol Delta-isomerase: HYD1 (AT1G20050).
Step 10: 24-Methylenelophenol => 24-Ethylidenelophenol. S-Adenosyl-L-methionine + 24-Methylenelophenol <=> S-Adenosyl-L-homocysteine + 24-Ethylidenelophenol (R05776, EC 2.1.1.143). Catalysed by 24-methylenesterol C-methyltransferase: SMT2 (AT1G20330), SMT3 (AT1G76090).
Step 11: 24-Ethylidenelophenol => 4alpha-Carboxy-stigmasta-7,24(24(1))-dien-3beta-ol. 24-Ethylidenelophenol + 6 Ferrocytochrome b5 + 3 Oxygen + 6 H+ <=> 4alpha-Carboxy-stigmasta-7,24(24(1))-dien-3beta-ol + 6 Ferricytochrome b5 + 4 H2O (R12379, EC 1.14.18.11). Catalysed by plant 4alpha-monomethylsterol monooxygenase: SMO2-1 (AT1G07420), SMO2-2 (AT2G29390).
Step 12: 4alpha-Carboxy-stigmasta-7,24(24(1))-dien-3beta-ol => Avenastenone. 4alpha-Carboxy-stigmasta-7,24(24(1))-dien-3beta-ol + NAD+ <=> Avenastenone + NADH + CO2 + H+ (R12376, EC 1.1.1.418). Catalysed by plant 3beta-hydroxysteroid-4alpha-carboxylate 3-dehydrogenase: 3BETAHSD/D1, 3BETAHSD/D2, AT2G43420.
Step 13: Avenastenone => Delta7-Avenasterol. Reaction R12401. No gene is listed for this step.
Step 14: Delta7-Avenasterol => 5-Dehydroavenasterol. Delta7-Avenasterol + 2 Ferrocytochrome b5 + Oxygen + 2 H+ <=> 5-Dehydroavenasterol + 2 Ferricytochrome b5 + 2 H2O (R07486, EC 1.14.19.20). Catalysed by Delta7-sterol 5-desaturase: STE1 (AT3G02580), AT3G02590.
Step 15: 5-Dehydroavenasterol <=> Isofucosterol (R07487, EC 1.3.1.21). Catalysed by 7-dehydrocholesterol reductase: DWF5 (AT1G50430).
Step 16: Isofucosterol => beta-Sitosterol. Isofucosterol + NADPH + H+ <=> beta-Sitosterol + NADP+ (R07488, EC 1.3.1.-). Catalysed by Delta24-sterol reductase: DWF1 (AT3G19820).
Step 17: From the product of step 9: 24-Methylenelophenol => 3beta-Hydroxyergosta-7,24(24(1))-dien-4alpha-carboxylate. 24-Methylenelophenol + 6 Ferrocytochrome b5 + 3 Oxygen + 6 H+ <=> 3beta-Hydroxyergosta-7,24(24(1))-dien-4alpha-carboxylate + 6 Ferricytochrome b5 + 4 H2O (R12378, EC 1.14.18.11). Catalysed by plant 4alpha-monomethylsterol monooxygenase: SMO2-1, SMO2-2.
Step 18: 3beta-Hydroxyergosta-7,24(24(1))-dien-4alpha-carboxylate => Episterone. 3beta-Hydroxyergosta-7,24(24(1))-dien-4alpha-carboxylate + NAD+ <=> Episterone + NADH + CO2 + H+ (R12375, EC 1.1.1.418). Catalysed by plant 3beta-hydroxysteroid-4alpha-carboxylate 3-dehydrogenase: 3BETAHSD/D1, 3BETAHSD/D2, AT2G43420.
Step 19: Episterone => Episterol. Reaction R12400. No gene is listed for this step.
Step 20: Episterol => 5-Dehydroepisterol. Episterol + 2 Ferrocytochrome b5 + Oxygen + 2 H+ <=> 5-Dehydroepisterol + 2 Ferricytochrome b5 + 2 H2O (R07491, EC 1.14.19.20). Catalysed by Delta7-sterol 5-desaturase: STE1, AT3G02590.
Step 21: 5-Dehydroepisterol <=> 24-Methylenecholesterol (R07492, EC 1.3.1.21). Catalysed by 7-dehydrocholesterol reductase: DWF5.
Step 22: 24-Methylenecholesterol => Campesterol. 24-Methylenecholesterol + NADPH + H+ <=> Campesterol + NADP+ (R07493, EC 1.3.1.-). Catalysed by Delta24-sterol reductase: DWF1.

Cholesterol biosynthesis, FPP => cholesterol (module M00101, partly present):
Step 1: trans,trans-Farnesyl diphosphate => Presqualene diphosphate. 2 trans,trans-Farnesyl diphosphate <=> Diphosphate + Presqualene diphosphate (R00702, EC 2.5.1.21). Catalysed by farnesyl-diphosphate farnesyltransferase: SQS1 (AT4G34640), SQS2 (AT4G34650).
Step 2: Presqualene diphosphate => Squalene. Presqualene diphosphate + NADPH + H+ <=> Diphosphate + Squalene + NADP+ (R02872, EC 2.5.1.21). Catalysed by farnesyl-diphosphate farnesyltransferase: SQS1, SQS2.
Step 3: Squalene => (S)-2,3-Epoxysqualene. Squalene + Oxygen + [Reduced NADPH---hemoprotein reductase] <=> (S)-2,3-Epoxysqualene + [Oxidized NADPH---hemoprotein reductase] + H2O (R02874, EC 1.14.14.17). Catalysed by squalene monooxygenase: XF1 (AT1G58440), SQE2 (AT2G22830), SQE3 (AT4G37760), SQP2 (AT5G24140), SQP1 (AT5G24150), SQE6 (AT5G24160).
Step 4: (S)-2,3-Epoxysqualene <=> Lanosterol (R03199, EC 5.4.99.7). Catalysed by lanosterol synthase: LAS1 (AT3G45130).
Step 5: Lanosterol => 4,4-Dimethyl-5alpha-cholesta-8,14,24-trien-3beta-ol. Lanosterol + 3 [Reduced NADPH---hemoprotein reductase] + 3 Oxygen <=> 4,4-Dimethyl-5alpha-cholesta-8,14,24-trien-3beta-ol + Formate + 3 [Oxidized NADPH---hemoprotein reductase] + 4 H2O (R05640, EC 1.14.14.154). Catalysed by sterol 14alpha-demethylase: CYP51G1.
Step 6: 4,4-Dimethyl-5alpha-cholesta-8,14,24-trien-3beta-ol => 14-Demethyllanosterol. 14-Demethyllanosterol + NADP+ <=> 4,4-Dimethyl-5alpha-cholesta-8,14,24-trien-3beta-ol + NADPH + H+ (R05639, EC 1.3.1.70). Catalysed by Delta14-sterol reductase: FK.
Step 7: 14-Demethyllanosterol => 4alpha-Methylzymosterol-4-carboxylate. Reaction R07509. No gene is listed for this step.
Step 8: 4alpha-Methylzymosterol-4-carboxylate => 3-Keto-4-methylzymosterol. Reaction R07494. No gene is listed for this step.
Step 9: 3-Keto-4-methylzymosterol => 4alpha-Methylzymosterol. Reaction R07495. No gene is listed for this step.
Step 10: 4alpha-Methylzymosterol => 4alpha-Carboxy-5alpha-cholesta-8,24-dien-3beta-ol. Reaction R12403. No gene is listed for this step.
Step 11: 4alpha-Carboxy-5alpha-cholesta-8,24-dien-3beta-ol => Zymosterone. Reaction R12404. No gene is listed for this step.
Step 12: Zymosterone => Zymosterol. Reaction R12405. No gene is listed for this step.
Step 13: Zymosterol <=> 5alpha-Cholest-8-en-3beta-ol. Zymosterol + NADPH + H+ <=> 5alpha-Cholest-8-en-3beta-ol + NADP+ (R07498, EC 1.3.1.72). Catalysed by Delta24-sterol reductase: DWF1.
Step 14: 5alpha-Cholest-8-en-3beta-ol => Lathosterol. Lathosterol <=> 5alpha-Cholest-8-en-3beta-ol (R03353, EC 5.3.3.5). Catalysed by cholestenol Delta-isomerase: HYD1.
Step 15: Lathosterol => 7-Dehydrocholesterol. Lathosterol + 2 Ferrocytochrome b5 + Oxygen + 2 H+ <=> 7-Dehydrocholesterol + 2 Ferricytochrome b5 + 2 H2O (R07215, EC 1.14.19.20). Catalysed by Delta7-sterol 5-desaturase: STE1, AT3G02590.
Step 16: 7-Dehydrocholesterol => Cholesterol. Cholesterol + NAD+ <=> 7-Dehydrocholesterol + NADH + H+ (R01451, EC 1.3.1.21). Catalysed by 7-dehydrocholesterol reductase: DWF5. Alternatively: Cholesterol + NADP+ <=> 7-Dehydrocholesterol + NADPH + H+ (R01456, EC 1.3.1.21). Catalysed by 7-dehydrocholesterol reductase: DWF5.

Further reactions:
  Zymosterol => Fecosterol. S-Adenosyl-L-methionine + Zymosterol <=> S-Adenosyl-L-homocysteine + Fecosterol (R04427, EC 2.1.1.41). Catalysed by sterol 24-C-methyltransferase: SMT1.
  beta-Sitosterol => Stigmasterol. beta-Sitosterol + NADPH + H+ + Oxygen <=> Stigmasterol + NADP+ + 2 H2O (R07489, EC 1.14.19.41). Catalysed by sterol 22-desaturase: CYP710A3 (AT2G28850), CYP710A4 (AT2G28860), CYP710A2 (AT2G34490), CYP710A1 (AT2G34500).
  Episterol => 5,7,24(28)-Ergostatrienol. Episterol + 2 Ferrocytochrome b5 + Oxygen + 2 H+ <=> 5,7,24(28)-Ergostatrienol + 2 Ferricytochrome b5 + 2 H2O (R07505). Catalysed by Delta7-sterol 5-desaturase: STE1, AT3G02590.
  24-Methylenecholesterol => 24-epi-Campesterol. 24-Methylenecholesterol + NADPH + H+ <=> 24-epi-Campesterol + NADP+ (R11096, EC 1.3.1.-). Catalysed by Delta24-sterol reductase: DWF1.
  24-epi-Campesterol => Brassicasterol. 24-epi-Campesterol + NADPH + H+ + Oxygen <=> Brassicasterol + NADP+ + 2 H2O (R11097, EC 1.14.19.41). Catalysed by sterol 22-desaturase: CYP710A3, CYP710A4, CYP710A2, CYP710A1.
  Lanosterol <=> 24,25-Dihydrolanosterol. Lanosterol + NADPH + H+ <=> 24,25-Dihydrolanosterol + NADP+ (R03689, EC 1.3.1.72). Catalysed by Delta24-sterol reductase: DWF1.
  Lanosterol => 4,4-Dimethyl-5alpha-cholesta-8,14,24-trien-3beta-ol. Lanosterol + 6 Reduced ferredoxin + 6 H+ + 3 Oxygen <=> 4,4-Dimethyl-5alpha-cholesta-8,14,24-trien-3beta-ol + Formate + 6 Oxidized ferredoxin + 4 H2O (R12323, EC 1.14.15.36). Catalysed by sterol 14alpha-demethylase: CYP51G1.
  14-Demethyllanosterol <=> 4,4-Dimethyl-5alpha-cholesta-8-en-3beta-ol. 14-Demethyllanosterol + NADPH + H+ <=> 4,4-Dimethyl-5alpha-cholesta-8-en-3beta-ol + NADP+ (R07499, EC 1.3.1.72). Catalysed by Delta24-sterol reductase: DWF1.
  Zymosterol <=> 5alpha-Cholesta-7,24-dien-3beta-ol (R04804, EC 5.3.3.5). Catalysed by cholestenol Delta-isomerase: HYD1.
  7-Dehydrodesmosterol <=> 7-Dehydrocholesterol. 7-Dehydrodesmosterol + NADPH + H+ <=> 7-Dehydrocholesterol + NADP+ (R07507, EC 1.3.1.72). Catalysed by Delta24-sterol reductase: DWF1.
  Lathosterol <=> 5alpha-Cholesta-7,24-dien-3beta-ol. Lathosterol + NADP+ <=> 5alpha-Cholesta-7,24-dien-3beta-ol + NADPH + H+ (R05703, EC 1.3.1.72). Catalysed by Delta24-sterol reductase: DWF1.
  Cholesterol <=> Desmosterol. Cholesterol + NADP+ <=> Desmosterol + H+ + NADPH (R01457, EC 1.3.1.72). Catalysed by Delta24-sterol reductase: DWF1.
  Cholesterol ester => Cholesterol. Cholesterol ester + H2O <=> Cholesterol + Fatty acid (R01462, EC 3.1.1.13). Catalysed by lysosomal acid lipase/cholesteryl ester hydrolase: LIP1 (AT2G15230); TAG lipase / steryl ester hydrolase / phospholipase A2 / LPA acyltransferase: SDP1-LIKE (AT3G57140), SDP1 (AT5G04040).

Compounds on the reference map, across all species:
Cholesterol; trans,trans-Farnesyl diphosphate; Squalene; (S)-2,3-Epoxysqualene; 7-Dehydrocholesterol; Lathosterol; Calcidiol; Calcitriol; Ergosterol; Lanosterol; beta-Sitosterol; Campesterol; Desmosterol; Cycloartenol; Obtusifoliol; Cycloeucalenol; Cholesterol ester; Presqualene diphosphate; 5alpha-Cholest-8-en-3beta-ol; Fecosterol; 4alpha-Methylzymosterol; 7-Dehydrodesmosterol; 14-Demethyllanosterol; 24,25-Dihydrolanosterol; Zymosterol; 5alpha-Cholesta-7,24-dien-3beta-ol; Ergosta-5,7,22,24(28)-tetraen-3beta-ol; Vitamin D2; Stigmasterol; Vitamin D3; Secalciferol; Brassicasterol; Isofucosterol; 24-Methylidenecycloartanol; 4,4-Dimethyl-5alpha-cholesta-8,14,24-trien-3beta-ol; 4alpha-Methyl-5alpha-ergosta-8,14,24(28)-trien-3beta-ol; 24-Methylenelophenol; 24-Ethylidenelophenol; 4alpha-Methylfecosterol; Episterol; 5-Dehydroepisterol; 24-Methylenecholesterol; Delta7-Avenasterol; 5-Dehydroavenasterol; 4alpha-Methylzymosterol-4-carboxylate; 3-Keto-4-methylzymosterol; 4,4-Dimethyl-5alpha-cholesta-8-en-3beta-ol; Calcitetrol; 24-epi-Campesterol; 4alpha-Carboxy-5alpha-cholesta-8,24-dien-3beta-ol; 3beta-Hydroxy-4beta,14alpha-dimethyl-9beta,19-cyclo-5alpha-ergost-24(24(1))-en-4alpha-carboxylate; 3beta-Hydroxyergosta-7,24(24(1))-dien-4alpha-carboxylate; 4alpha-Carboxy-stigmasta-7,24(24(1))-dien-3beta-ol; Cycloeucalenone; Episterone; Avenastenone; Zymosterone

Modules complete in this genome:
  Phytosterol biosynthesis, squalene 2,3-epoxide => campesterol/sitosterol (M00917)

Related pathways:
  Terpenoid backbone biosynthesis; Brassinosteroid biosynthesis

References:
  Koshiba K and Kamiya Y. [Atarasii Syokubutuhorumon no Kagaku] (In Japanese) Koudansya saientific:199-138 (2002)
  Morikawa T et al. Cytochrome P450 CYP710A encodes the sterol C-22 desaturase in Arabidopsis and tomato. Plant Cell 18:1008-22 (2006) doi:10.1105/tpc.105.036012
  Lange BM and Ghassemian M. Genome organization in Arabidopsis thaliana: a survey for genes involved in isoprenoid and chlorophyll metabolism. Plant Mol Biol 51:925-48 (2003) doi:10.1023/A:1023005504702
